Organism: Drosophila melanogaster
Category: Metabolic
Propagated by homology from PW000045

## Description
This pathway describes the inactivation and catabolism of male (androgen) and female (estrogen) hormones. Many steroid hormones are transformed by sulfatases, dehydrogenases and glucuronide transferases to enhance their solubility and to facilitate their elimination. Inactivation means to convert an active compound into an inactive compound. Peripheral inactivation, which is inactivation caused by outside enzymes such as liver enzymes for example, is needed to maintain a steady-state level of plasma. This means that if either of these hormones are to be “chemical signals”, their half-life in the bloodstream has to be limited so that a variation in secretion rate can be emulated in the plasma. A large part of inactivation/catabolism occurs in the liver, although a little bit of catabolic activity does happen in the kidneys. Inactive androgens and estrogens are mostly eliminated in the urine. For this to happen, androgen and estrogen need to be converted to compounds that are less hydrophobic so that they are more soluble at higher concentrations. In this pathway, the conversion to a hydrophilic compound is an oxidation of a 17b-hydroxyl group. These hormones are needed for sexual development in both males and females.

## Reactions and transport
1. NAD + 17a-Hydroxypregnenolone => NADH + 17-Hydroxyprogesterone + Hydrogen Ion; catalyst: CG7724; in Endoplasmic Reticulum Membrane
2. 17-Hydroxyprogesterone => Androstenedione; catalyst: Cytochrome P450 18a1 (Cyp18a1); in Endoplasmic Reticulum Membrane
3. Reduced flavoprotein + Oxygen + Androstenedione => Water + Oxidized flavoprotein + 19-Hydroxyandrost-4-ene-3,17-dione; catalyst: Cytochrome P450 4d2 (Cyp4d2); EC 1.14.14.14; in Endoplasmic Reticulum
4. Oxygen + 19-Hydroxyandrost-4-ene-3,17-dione + Reduced flavoprotein => 19-Oxoandrost-4-ene-3,17-dione + 2 Water + Oxidized flavoprotein; catalyst: Cytochrome P450 4d2 (Cyp4d2); EC 1.14.14.14; in Cytoplasm
5. Oxygen + 19-Oxoandrost-4-ene-3,17-dione + Reduced flavoprotein => Water + Formic acid + Oxidized flavoprotein + Estrone; catalyst: Cytochrome P450 4d2 (Cyp4d2); EC 1.14.14.14; in Cytoplasm
6. Estrone + Phosphoadenosine phosphosulfate => Adenosine 3',5'-diphosphate + Estrone sulfate; catalyst: Estrogen sulfotransferase (St2); EC 2.8.2.4; in Cytoplasm
7. 17a-Hydroxypregnenolone => Dehydroepiandrosterone; catalyst: Cytochrome P450 18a1 (Cyp18a1); in Endoplasmic Reticulum Membrane
8. Dehydroepiandrosterone + NAD => NADH + Androstenedione + Hydrogen Ion; catalyst: CG7724; in Endoplasmic Reticulum Membrane
9. Dehydroepiandrosterone + Phosphoadenosine phosphosulfate => Adenosine 3',5'-diphosphate + Dehydroepiandrosterone sulfate; catalyst: GH11818p (St1); EC 2.8.2.2; in Cytoplasm
10. Water + Dehydroepiandrosterone sulfate => Sulfate + Dehydroepiandrosterone; catalyst: MIP05773p (Dmel\CG32191); EC 3.1.6.2; in Endoplasmic Reticulum Membrane
11. 5b-Dihydrotestosterone + NADP <=> Hydrogen Ion + Testosterone + NADPH; catalyst: AT18092p (34F4T); EC 1.3.1.3; in Cytoplasm
12. Testosterone + Oxygen + Reduced flavoprotein => Water + 19-Hydroxytestosterone + Oxidized flavoprotein; catalyst: Cytochrome P450 4d2 (Cyp4d2); EC 1.14.14.14; in Endoplasmic Reticulum Membrane
13. Oxygen + 19-Hydroxytestosterone + Reduced flavoprotein => 2 Water + Oxidized flavoprotein + 19-Oxotestosterone; catalyst: Cytochrome P450 4d2 (Cyp4d2); EC 1.14.14.14; in Cytoplasm
14. Oxygen + 19-Oxotestosterone + Reduced flavoprotein => Estradiol + Formic acid + Oxidized flavoprotein; catalyst: Cytochrome P450 4d2 (Cyp4d2); EC 1.14.14.14; in Cytoplasm
15. Estradiol + NADP <=> Estrone + NADPH; catalyst: Dehydrogenase/reductase SDR family protein 7-like (CG7601); EC 1.1.1.62; in Cytoplasm
16. Uridine diphosphate glucuronic acid + Estradiol => 17-β-Estradiol-3-glucuronide + Uridine 5'-diphosphate; catalyst: UDP-glucuronosyltransferase (Ugt35B1); EC 2.4.1.17; in Endoplasmic Reticulum Membrane
17. Testosterone + NAD <=> Androstenedione + Hydrogen Ion + NADH; catalyst: RH59310p (spidey); EC 1.1.1.64; in Cytoplasm
18. Testosterone => Testosterone glucuronide; catalyst: UDP-glucuronosyltransferase (Ugt49B2); EC 2.4.1.17; in Endoplasmic Reticulum Membrane
19. Dihydrotestosterone + NADP <=> Testosterone + NADPH + Hydrogen Ion; EC 1.3.1.22; in Endoplasmic Reticulum Membrane

## Linked pathways
Steroidogenesis (SMP0000130) via 17-Hydroxyprogesterone, 17a-Hydroxypregnenolone

## Proteins
GH11818p (St1, Q7K2T0); MIP25022p1 (St2, E0R912); UDP-glucuronosyltransferase (Ugt49B2, Q9VDA5); MIP05773p (Dmel\CG32191, C3KKB6); Cytochrome P450 4d2 (Cyp4d2, Q9W514); RH59310p (spidey, Q9W3N1); Reduced flavoprotein; Oxidized flavoprotein; Dehydrogenase/reductase SDR family protein 7-like (CG7601, Q9Y140); CG7724 (CG7724, Q9VVE3); Cytochrome P450 18a1 (Cyp18a1, Q9VWR4); UDP-glucuronosyltransferase (Ugt35B1, Q9VGT0); AT18092p (34F4T, Q8IQF8)

## Metabolites
17-Hydroxyprogesterone; 17-β-Estradiol-3-glucuronide; 17a-Hydroxypregnenolone; 19-Hydroxyandrost-4-ene-3,17-dione; 19-Hydroxytestosterone; 19-Oxoandrost-4-ene-3,17-dione; 19-Oxotestosterone; 5b-Dihydrotestosterone; Adenosine 3',5'-diphosphate; Androstenedione; Dehydroepiandrosterone; Dehydroepiandrosterone sulfate; Dihydrotestosterone; Estradiol; Estrone; Estrone sulfate; Formic acid; Hydrogen Ion; NAD; NADH; NADP; NADPH; Oxygen; Phosphoadenosine phosphosulfate; Sulfate; Testosterone; Testosterone glucuronide; Uridine 5'-diphosphate; Uridine diphosphate glucuronic acid; Water

Pathway: Androgen and Estrogen Metabolism (SMP0087405, PW088424)